Sphingolipid metabolism in Bombus bifarius

Class: Lipid metabolism. Proteins placed by automatic annotation (unreviewed entries).

Member. Genes: LOC117214553 (A0A6P8N863)
  sphinganine + octadecanoyl-CoA = N-(octadecanoyl)-sphinganine + CoA + H(+) [RHEA:36547]
Member. Genes: LOC117213958 (A0A6P8N492)
  UDP-alpha-D-xylose + an N-acylsphing-4-enine = a beta-D-xylosyl-(1<->1')-N-acylsphing-4-enine + UDP + H(+) [RHEA:70243]
  N-(9Z-octadecenoyl)-sphing-4-enine + UDP-alpha-D-xylose = beta-D-xylosyl-(1<->1')-N-(9Z-octadecenoyl)-sphing-4-enine + UDP + H(+) [RHEA:70247]
Member. Genes: LOC117213958 (A0A6P8NMJ3)
  N-(9Z-octadecenoyl)-sphing-4-enine + UDP-alpha-D-xylose = beta-D-xylosyl-(1<->1')-N-(9Z-octadecenoyl)-sphing-4-enine + UDP + H(+) [RHEA:70247]
  UDP-alpha-D-xylose + an N-acylsphing-4-enine = a beta-D-xylosyl-(1<->1')-N-acylsphing-4-enine + UDP + H(+) [RHEA:70243]
